# beta-Alanine metabolism - Aminipila butyrica
KEGG pathway abut00410
Organism: Aminipila butyrica (Prokaryotes > Bacteria > Clostridia > Aminipila)
Genes are placed on KEGG's reference pathway by orthology. The organism may not use every step.
Class: Metabolism > Metabolism of other amino acids

Reactions:
  Propanoyl-CoA <=> Propenoyl-CoA. Electron-transferring flavoprotein + Propanoyl-CoA <=> Reduced electron-transferring flavoprotein + Propenoyl-CoA (R04432, EC 1.3.8.1). Catalysed by butyryl-CoA dehydrogenase: Ami103574_11250.
  3-Aminopropanal => beta-Alanine. 3-Aminopropanal + NAD+ + H2O <=> beta-Alanine + NADH + H+ (R00904, EC 1.2.1.3). Catalysed by aldehyde dehydrogenase (NAD+): Ami103574_10630.
  4-Aminobutyraldehyde => 4-Aminobutanoate. 4-Aminobutyraldehyde + NAD+ + H2O <=> 4-Aminobutanoate + NADH + H+ (R02549, EC 1.2.1.3). Catalysed by aldehyde dehydrogenase (NAD+): Ami103574_10630.
